Protein homeostasis > ubiquitin-proteasome system > ubiquitin-fold protein conjugation > UFM conjugation > UFM-activating E1 protein
Oryza sativa ssp. indica, MapMan bin assignment (PLAZA 5.0)

Identifier: 19.2.2.6.2
Parent bin: Protein homeostasis > ubiquitin-proteasome system > ubiquitin-fold protein conjugation > UFM conjugation

Genes assigned to this bin (1):
- OsR498G0203893700.01
